Regulation of CDH11 Expression and Function

Organism: Gallus gallus
Source: Reactome R-GGA-9759475; GO: regulation of cell-cell adhesion mediated by cadherin (GO:2000047)

Inferred computationally, by protein orthology, from the curated human pathway; names of forms and residue numbers follow that pathway's proteins.

References, PMID: 22765916, 25771201, 33442417, 30538046, 28660896, 23497265, 25546151, 16430777, 11967021, 29296180, 10760957, 23657489, 25794160, 29269046, 29642003, 24130169, 33248299, 10320525, 33271553, 22284184, 31508202, 16525026, 29110486, 28740178, 26565555, 9890746, 29417701, 28115292, 23951053, 21481793, 21990376, 10933223, 27574697, 23916685, 35416252, 25466890, 14730344, 24917820, 32463580, 18594386, 19836380, 15699330, 35197532, 24810778, 32393826, 30509494, 24648356, 34731044, 16793922, 14625392, 24003087, 19002500, 22227038, 20193004, 23239231, 32234673, 8163513

Part of: Regulation of Expression and Function of Type II Classical Cadherins
Child pathways:
- Regulation of CDH11 gene transcription
- Regulation of CDH11 function

Genes (sub-pathways included) (10): ADAM19, ADAM33, AMOT, ANGPTL4, CDH11, CTNNB1, CTNND1, JUP, SP1, ZEB2